Organism: Xanthomonas campestris pv. campestris str. B100. Proteins placed by automatic annotation (unreviewed entries).

Sub-pathway: AMP from IMP
Step 2 of 2: adenylosuccinate lyase (EC 4.3.2.2). Genes: purB (XCCB100_2781, B0RVS4)
  N(6)-(1,2-dicarboxyethyl)-AMP = fumarate + AMP [RHEA:16853]
  (2S)-2-[5-amino-1-(5-phospho-beta-D-ribosyl)imidazole-4-carboxamido]succinate = 5-amino-1-(5-phospho-beta-D-ribosyl)imidazole-4-carboxamide + fumarate [RHEA:23920]

Pathway: AMP biosynthesis via de novo pathway (purine metabolism) in Xanthomonas campestris pv. campestris str. B100.
